One subsystem of EMBL GEMs Carnobacterium inhibens subsp gilichinskyi WN1359, a genome-scale metabolic model of Carnobacterium inhibens subsp gilichinskyi WN1359: 3 reactions and 1 gene.
The model file names no subsystems; reactions are grouped by the subsystem or pathway that their identifiers have in BiGG, VMH, KEGG or MetaCyc, so a group may be only a fragment of its pathway.

1. Decaprenyl synthase, EC 2.5.1.91
   Farnesyl diphosphate + 7 Isopentenyl diphosphate => 7 Diphosphate + All trans Decaprenyl diphosphate  (cytosol)

2. Undecaprenyl-diphosphate synthase
   Isopentenyl diphosphate + All trans Decaprenyl diphosphate => Diphosphate + Undecaprenyl diphosphate  (cytosol)
   Genes: WP_043945275.1

3. 2C-methyl-D-erythritol 2,4 cyclodiphosphate dehydratase
   2-C-methyl-D-erythritol 2,4-cyclodiphosphate + H+ => 1-hydroxy-2-methyl-2-(E)-butenyl 4-diphosphate + H2O  (cytosol)

Subsystem: Polyprenyl Metabolism